EMBL GEMs Sulfitobacter mediterraneus KCTC 32188: Methionine Metabolism
Organism: Sulfitobacter mediterraneus KCTC 32188
17 reactions and 12 genes.
The model file names no subsystems; reactions are grouped by the subsystem or pathway that their identifiers have in BiGG, VMH, KEGG or MetaCyc, so a group may be only a fragment of its pathway.

1. Adenosylhomocysteinase (AHCi), EC 3.3.1.1
   S-Adenosyl-L-homocysteine + H2O <-> Adenosine + L-Homocysteine  (cytosol)
   Genes: WP_025047462.1

2. Methionine synthase (METS), EC 2.1.1.13
   5-Methyltetrahydrofolate + L-Homocysteine -> H+ + L-Methionine + 5,6,7,8-Tetrahydrofolate  (cytosol)
   Genes: WP_025046386.1

3. Methionine adenosyltransferase (METAT), EC 2.5.1.6
   ATP + H2O + L-Methionine -> S-Adenosyl-L-methionine + Phosphate + Diphosphate  (cytosol)
   Genes: WP_025049822.1

4. Methionine g lyase (METGL), EC 4.4.1.11
   H2O + L-Methionine -> 2-Oxobutanoate + Ammonium + Methanethiol  (cytosol)
   Genes: WP_025046842.1 or WP_025046843.1

5. Methionine oxidation (spontaneous) (METOX1s)
   Hydrogen peroxide + L-Methionine -> H2O + L-Methionine Sulfoxide  (cytosol)
   Genes: none (spontaneous)

6. L-methionine-S-oxide reductase (METSOXR1), EC 1.8.4.14
   L-Methionine Sulfoxide + Reduced thioredoxin -> H2O + L-Methionine + Oxidized thioredoxin  (cytosol)
   Genes: msrB [WP_025047284_1] or WP_025047285.1

7. Methionine oxidation 2 (spontaneous) (METOX2s)
   Hydrogen peroxide + L-Methionine -> H2O + L-methionine-R-sulfoxide  (cytosol)
   Genes: none (spontaneous)

8. L-methionine-R-sulfoxide reductase (METSOXR2), EC 1.8.4.14
   L-methionine-R-sulfoxide + Reduced thioredoxin -> H2O + L-Methionine + Oxidized thioredoxin  (cytosol)
   Genes: msrB [WP_025047284_1]

9. Homoserine O trans acetylase (HSERTA), EC 2.3.1.31
   Acetyl-CoA + L-Homoserine <-> CoA + O Acetyl L homoserine  (cytosol)
   Genes: WP_025046176.1 or JNX02_RS01220 [WP_025046811_1]

10. O acetylhomoserine  thiol  lyase (AHSERL2), EC 2.5.1.49
   Hydrogen sulfide + O Acetyl L homoserine -> Acetate + H+ + L-Homocysteine  (cytosol)
   Genes: JNX02_RS01220 [WP_025046811_1] or WP_025046843.1

11. Metb1 (METB1), EC 2.5.1.48
   L-Cysteine + O Acetyl L homoserine -> Acetate + L-Cystathionine + H+  (cytosol)
   Genes: WP_025046843.1

12. Cystathionine g lyase (CYSTGL), EC 4.4.1.1
   L-Cystathionine + H2O -> 2-Oxobutanoate + L-Cysteine + Ammonium  (cytosol)
   Genes: WP_025046843.1

13. O-succinylhomoserine lyase (L-cysteine) (SHSL1), EC 2.5.1.48
   L-Cysteine + O-Succinyl-L-homoserine -> L-Cystathionine + H+ + Succinate  (cytosol)
   Genes: JNX02_RS01220 [WP_025046811_1] or WP_025046843.1 or (WP_025046843.1 and WP_025048803.1)

14. Cystathionine b-lyase (CYSTL), EC 4.4.1.8
   L-Cystathionine + H2O -> L-Homocysteine + Ammonium + Pyruvate  (cytosol)
   Genes: WP_025046700.1 or JNX02_RS01220 [WP_025046811_1] or WP_025046951.1

15. Homoserine O-succinyltransferase (HSST), EC 2.3.1.46
   L-Homoserine + Succinyl-CoA -> CoA + O-Succinyl-L-homoserine  (cytosol)
   Genes: WP_025046176.1

16. O-succinylhomoserine lyase (H2S) (SHSL2r), EC 2.5.1.48
   Hydrogen sulfide + O-Succinyl-L-homoserine -> H+ + L-Homocysteine + Succinate  (cytosol)
   Genes: JNX02_RS01220 [WP_025046811_1] or WP_025046843.1

17. O succinylhomoserine lyase  elimination   reversible (SHSL4r), EC 4.2.99.9
   H2O + O-Succinyl-L-homoserine -> 2-Oxobutanoate + H+ + Ammonium + Succinate  (cytosol)
   Genes: WP_025046843.1 or (WP_025046843.1 and WP_025048803.1)

Genes: WP_025047462.1, JNX02_RS01220, WP_025046843.1, WP_025046700.1, WP_025046951.1, WP_025046176.1, WP_025049822.1, WP_025046842.1, WP_025046386.1, msrB, WP_025047285.1, WP_025048803.1